Nicotinate and nicotinamide metabolism in Methylobacillus flagellatus KT
Subsystem of KBase model GCF_000013705.1, a genome-scale metabolic model of Methylobacillus flagellatus KT. It holds 8 reactions and 7 genes.
The model file names no subsystems; reactions are grouped by the subsystem or pathway that their identifiers have in BiGG, VMH, KEGG or MetaCyc, so a group may be only a fragment of its pathway.

reaction | equation | compartment | EC | gene rule | PMID
rxn00077_c0: ATP:NAD+ 2'-phosphotransferase | ATP + NAD <=> NADP + ADP + H+ | cytosol | 2.7.1.23 | MFLA_RS03955 | -
rxn00338_c0: L-aspartate:oxygen oxidoreductase | O2 + L-Aspartate => H2O2 + H+ + Iminoaspartate | cytosol | 1.4.3.16 | MFLA_RS05120 and MFLA_RS04390 | -
rxn02988_c0: glycerone phosphate:iminosuccinate alkyltransferase (cyclizing) | Glycerone-phosphate + Iminoaspartate => 2 H2O + Phosphate + Quinolinate | cytosol | 2.5.1.72 | MFLA_RS12160 | -
rxn02402_c0: Nicotinate-nucleotide:pyrophosphate phosphoribosyltransferase (carboxylating) | H+ + PRPP + Quinolinate => CO2 + PPi + Nicotinate ribonucleotide | cytosol | 2.4.2.19 | MFLA_RS10835 | -
rxn02155_c0: ATP:nicotinamide-nucleotide adenylyltransferase | ATP + Nicotinate ribonucleotide <=> PPi + Deamido-NAD | cytosol | 2.7.7.1, 2.7.7.18 | MFLA_RS11045 | -
rxn00190_c0: Deamido-NAD+:L-glutamine amido-ligase (AMP-forming) | H2O + ATP + L-Glutamine + Deamido-NAD => NAD + PPi + AMP + L-Glutamate + 2 H+ | cytosol | 6.3.5.1 | MFLA_RS09640 | -
rxn00138_c0: deamido-NAD+:ammonia ligase (AMP-forming) | ATP + NH3 + Deamido-NAD => NAD + PPi + AMP + 2 H+ | cytosol | 6.3.1.5, 6.3.5.1 | MFLA_RS09640 | -
rxn01265_c0: Nicotinate D-ribonucleotide:diphosphate phosphoribosyltransferase | PRPP + Niacin => PPi + Nicotinate ribonucleotide | cytosol | 2.4.2.11 | - | -

Genes: MFLA_RS12160, MFLA_RS09640, MFLA_RS10835, MFLA_RS11045, MFLA_RS03955, MFLA_RS05120, MFLA_RS04390